L-histidine biosynthesis in Rubrimonas cliftonensis

Class: Amino-acid biosynthesis. Proteins placed by automatic annotation (unreviewed entries).

Sub-pathway: L-histidine from 5-phospho-alpha-D-ribose 1-diphosphate
Step 1 of 9: ATP phosphoribosyltransferase (EC 2.4.2.17). Genes: SAMN05444370_102272 (A0A1H3X4Z2)
  1-(5-phospho-beta-D-ribosyl)-ATP + diphosphate = 5-phospho-alpha-D-ribose 1-diphosphate + ATP [RHEA:18473]
Step 2 of 9: phosphoribosyl-ATP diphosphatase (EC 3.6.1.31). Genes: hisE (SAMN05444370_103286, A0A1H3YXB0)
  1-(5-phospho-beta-D-ribosyl)-ATP + H2O = 1-(5-phospho-beta-D-ribosyl)-5'-AMP + diphosphate + H(+) [RHEA:22828]
Step 3 of 9: phosphoribosyl-AMP cyclohydrolase (EC 3.5.4.19); phosphoribosyl-ATP diphosphatase (EC 3.6.1.31). Genes: hisI (SAMN05444370_101300, A0A1H3VSM8), SAMN05444370_1306 (A0A1H4FW14)
  1-(5-phospho-beta-D-ribosyl)-5'-AMP + H2O = 1-(5-phospho-beta-D-ribosyl)-5-[(5-phospho-beta-D-ribosylamino)methylideneamino]imidazole-4-carboxamide [RHEA:20049]
  1-(5-phospho-beta-D-ribosyl)-ATP + H2O = 1-(5-phospho-beta-D-ribosyl)-5'-AMP + diphosphate + H(+) [RHEA:22828]
Step 4 of 9: 1-(5-phosphoribosyl)-5-[(5-phosphoribosylamino)methylideneamino]imidazole-4-carboxamide isomerase (EC 5.3.1.16). Genes: hisA (SAMN05444370_103290, A0A1H3YYL5)
  1-(5-phospho-beta-D-ribosyl)-5-[(5-phospho-beta-D-ribosylamino)methylideneamino]imidazole-4-carboxamide = 5-[(5-phospho-1-deoxy-D-ribulos-1-ylimino)methylamino]-1-(5-phospho-beta-D-ribosyl)imidazole-4-carboxamide [RHEA:15469]
Step 5 of 9: imidazole glycerol-phosphate synthase (EC 4.3.2.10). Genes: hisF (SAMN05444370_103287, A0A1H3YWW6)
  5-[(5-phospho-1-deoxy-D-ribulos-1-ylimino)methylamino]-1-(5-phospho-beta-D-ribosyl)imidazole-4-carboxamide + L-glutamine = D-erythro-1-(imidazol-4-yl)glycerol 3-phosphate + 5-amino-1-(5-phospho-beta-D-ribosyl)imidazole-4-carboxamide + L-glutamate + H(+) [RHEA:24793]
Step 5 of 9: imidazole glycerol-phosphate synthase (EC 4.3.2.10); glutaminase (EC 3.5.1.2). Genes: hisH (SAMN05444370_103291, A0A1H3YYP0)
  5-[(5-phospho-1-deoxy-D-ribulos-1-ylimino)methylamino]-1-(5-phospho-beta-D-ribosyl)imidazole-4-carboxamide + L-glutamine = D-erythro-1-(imidazol-4-yl)glycerol 3-phosphate + 5-amino-1-(5-phospho-beta-D-ribosyl)imidazole-4-carboxamide + L-glutamate + H(+) [RHEA:24793]
  L-glutamine + H2O = L-glutamate + NH4(+) [RHEA:15889]
Step 6 of 9: imidazoleglycerol-phosphate dehydratase (EC 4.2.1.19). Genes: hisB (SAMN05444370_103293, A0A1H3YYW5)
  D-erythro-1-(imidazol-4-yl)glycerol 3-phosphate = 3-(imidazol-4-yl)-2-oxopropyl phosphate + H2O [RHEA:11040]
Step 7 of 9: histidinol-phosphate transaminase (EC 2.6.1.9). Genes: hisC (SAMN05444370_11614, A0A1H4EX39)
  L-histidinol phosphate + 2-oxoglutarate = 3-(imidazol-4-yl)-2-oxopropyl phosphate + L-glutamate [RHEA:23744]
Step 9 of 9: histidinol dehydrogenase (EC 1.1.1.23). Genes: hisD (SAMN05444370_101268, A0A1H3VQS5)
  L-histidinol + 2 NAD(+) + H2O = L-histidine + 2 NADH + 3 H(+) [RHEA:20641]
